Organism: Candidatus Nitrosarchaeum limnium BG20. Proteins placed by automatic annotation (unreviewed entries).

Sub-pathway: sulfite from sulfate
Step 2 of 3: adenylyl-sulfate kinase (EC 2.7.1.25). Genes: cysC (BG20_I0300, S2E4G0)
  adenosine 5'-phosphosulfate + ATP = 3'-phosphoadenylyl sulfate + ADP + H(+) [RHEA:24152]

Pathway: hydrogen sulfide biosynthesis (sulfur metabolism) in Candidatus Nitrosarchaeum limnium BG20.
